# Protein modification > glycosylation > N-linked glycosylation > paucimannosidic N-glycan formation

Organism: Oryza sativa ssp. indica
Source: MapMan bin assignment (PLAZA 5.0)

Protein modification > glycosylation > N-linked glycosylation > paucimannosidic N-glycan formation > beta-N-acetylhexosaminidase (HEXO) (5):
- OsR498G0714620200.01
- OsR498G0305467000.01
- OsR498G0510845100.01
- OsR498G0102491600.01
- OsR498G0509606200.01

Identifier: 18.1.1.7
Parent bin: Protein modification > glycosylation > N-linked glycosylation
Child terms with annotated genes: Protein modification > glycosylation > N-linked glycosylation > paucimannosidic N-glycan formation > beta-N-acetylhexosaminidase (HEXO) (5)
